Organism: Oryza alta
Source: MapMan bin assignment (PLAZA 5.0)

Component ELP1 (2):
GWHGAZTO044580 GWHGAZTO092085

Component ELP2 (2):
GWHGAZTO049119, GWHGAZTO095757

Component ELP3 (3):
GWHGAZTO030161, GWHGAZTO030162, GWHGAZTO079843

Component ELP4 (3):
GWHGAZTO039720, GWHGAZTO088538, GWHGAZTO088539

Component ELP5 (2):
GWHGAZTO001028, GWHGAZTO022646

Component ELP6 (2):
GWHGAZTO001861, GWHGAZTO023436

Associated regulatory component DRL1 (2):
GWHGAZTO011482, GWHGAZTO063609

MapMan bin: RNA biosynthesis > RNA polymerase II-dependent transcription > transcription elongation > ELONGATOR transcription elongation complex
Identifier: 15.3.5.2
Parent bin: RNA biosynthesis > RNA polymerase II-dependent transcription > transcription elongation
Child terms with annotated genes: RNA biosynthesis > RNA polymerase II-dependent transcription > transcription elongation > ELONGATOR transcription elongation complex > component ELP1 (2); RNA biosynthesis > RNA polymerase II-dependent transcription > transcription elongation > ELONGATOR transcription elongation complex > component ELP2 (2); RNA biosynthesis > RNA polymerase II-dependent transcription > transcription elongation > ELONGATOR transcription elongation complex > component ELP3 (3); RNA biosynthesis > RNA polymerase II-dependent transcription > transcription elongation > ELONGATOR transcription elongation complex > component ELP4 (3); RNA biosynthesis > RNA polymerase II-dependent transcription > transcription elongation > ELONGATOR transcription elongation complex > component ELP5 (2); RNA biosynthesis > RNA polymerase II-dependent transcription > transcription elongation > ELONGATOR transcription elongation complex > component ELP6 (2); RNA biosynthesis > RNA polymerase II-dependent transcription > transcription elongation > ELONGATOR transcription elongation complex > associated regulatory component DRL1 (2)
